Organism: Cordyceps militaris CM01. Proteins placed by automatic annotation (unreviewed entries).

Sub-pathway: L-threonine from L-aspartate
Step 2 of 5: aspartate-semialdehyde dehydrogenase (EC 1.2.1.11). Genes: CCM_03310 (G3JA18)
  L-aspartate 4-semialdehyde + phosphate + NADP(+) = 4-phospho-L-aspartate + NADPH + H(+) [RHEA:24284]
Step 3 of 5: homoserine dehydrogenase (EC 1.1.1.3). Genes: CCM_00332 (G3J3E8)
  L-homoserine + NADP(+) = L-aspartate 4-semialdehyde + NADPH + H(+) [RHEA:15761]
Step 4 of 5: homoserine kinase (EC 2.7.1.39). Genes: CCM_09223 (G3JTT3)
  L-homoserine + ATP = O-phospho-L-homoserine + ADP + H(+) [RHEA:13985]
Step 5 of 5: threonine synthase (EC 4.2.3.1). Genes: CCM_08537 (G3JRE3)
  O-phospho-L-homoserine + H2O = L-threonine + phosphate [RHEA:10840]

Pathway: L-threonine biosynthesis (amino-acid biosynthesis) in Cordyceps militaris CM01.
